N(7)-methylguanine-tRNA biosynthesis in Ligilactobacillus pobuzihii

Class: tRNA modification. Proteins placed by automatic annotation (unreviewed entries).

Member: tRNA (guanine(46)-N(7))-methyltransferase (EC 2.1.1.33). Genes: trmB (IV66_GL000684, A0A0R2L491)
  guanosine(46) in tRNA + S-adenosyl-L-methionine = N(7)-methylguanosine(46) in tRNA + S-adenosyl-L-homocysteine [RHEA:42708]
